Phosphatidylinositol signaling pathway in Peromyscus maniculatus bairdii

Class: Signal transduction. Proteins placed by automatic annotation (unreviewed entries).

Member. Genes: Inpp4b (A0A6J0E0Q2)
  1D-myo-inositol 3,4-bisphosphate + H2O = 1D-myo-inositol 3-phosphate + phosphate [RHEA:43388]
Member. Genes: Inpp4a (A0A6J0DFA2)
  1D-myo-inositol 3,4-bisphosphate + H2O = 1D-myo-inositol 3-phosphate + phosphate [RHEA:43388]
  1D-myo-inositol 1,3,4-trisphosphate + H2O = 1D-myo-inositol 1,3-bisphosphate + phosphate [RHEA:43392]
